One subsystem of EMBL GEMs Amycolatopsis methanolica 239, a genome-scale metabolic model of Amycolatopsis methanolica 239: 7 reactions and 1 gene.
The model file names no subsystems; reactions are grouped by the subsystem or pathway that their identifiers have in BiGG, VMH, KEGG or MetaCyc, so a group may be only a fragment of its pathway.

1. FMN dependent monooxygenase  ethanesulfonate
   O2 + Ethanesulfonate + Flavin mononucleotide reduced => Acetaldehyde + FMN + H+ + H2O + Sulfite  (cytosol)
   Genes: WP_017982061.1

2. FmnRD dependent monooxygenase  methanesulfonate
   Methanesulfonate + O2 + Flavin mononucleotide reduced => Formaldehyde + FMN + H+ + H2O + Sulfite  (cytosol)
   Genes: WP_017982061.1

3. FMN dependent monooxygenase  butanesulfonate
   O2 + Butanesulfonate + Flavin mononucleotide reduced => Butanal + FMN + H+ + H2O + Sulfite  (cytosol)
   Genes: WP_017982061.1

4. FMN dependent monooxygenase  hexanesulfonate
   O2 + Flavin mononucleotide reduced + Hexanesulfonate => FMN + H+ + H2O + Sulfite + Hexanal  (cytosol)
   Genes: WP_017982061.1

5. FMN dependent monooxygenase  taurine
   O2 + Taurine + Flavin mononucleotide reduced => FMN + H+ + H2O + Sulfite + Aminoacetaldehyde  (cytosol)
   Genes: WP_017982061.1

6. FMN dependent monooxygenase  sulfoacetate
   O2 + Flavin mononucleotide reduced + Sulfoacetate => FMN + Glyoxylate + H+ + H2O + Sulfite  (cytosol)
   Genes: WP_017982061.1

7. FMN dependent monooxygenase  isethionate
   O2 + Flavin mononucleotide reduced + Isethionate => FMN + Glycolaldehyde + H+ + H2O + Sulfite  (cytosol)
   Genes: WP_017982061.1

Subsystem: Phosphate and sulfur